Folate biosynthesis in Butyricimonas sp. Marseille-P4593 (metagenomic species pangenome msp_0117)
Subsystem of Gut microbiome atlas model msp_0117, a genome-scale metabolic model of Butyricimonas sp. Marseille-P4593 (metagenomic species pangenome msp_0117). It holds 14 reactions.
The model file names no subsystems; reactions are grouped by the subsystem or pathway that their identifiers have in BiGG, VMH, KEGG or MetaCyc, so a group may be only a fragment of its pathway.

- H2O + GTP → Formamidopyrimidine nucleoside triphosphate in the cytosol. GTP 7,8-8,9-dihydrolase (EC 3.5.4.16), no gene assigned.
- H2O + Formamidopyrimidine nucleoside triphosphate ⇌ Formate + H+ + 2,5-Diaminopyrimidine nucleoside triphosphate in the cytosol. Formamidopyrimidine nucleoside triphosphate 7,8-8,9-dihydrolase (EC 3.5.4.16), no gene assigned.
- 2,5-Diaminopyrimidine nucleoside triphosphate ⇌ 2,5-Diamino-6-(5'-triphosphoryl-3',4'-trihydroxy-2'-oxopentyl)- amino-4-oxopyrimidine in the cytosol. GTP 7,8-8,9-dihydrolase (EC 3.5.4.16, 6.-.-.-), no gene assigned.
- 2,5-Diamino-6-(5'-triphosphoryl-3',4'-trihydroxy-2'-oxopentyl)- amino-4-oxopyrimidine → H2O + 7,8-Dihydroneopterin 3'-triphosphate in the cytosol. 2-Amino-4-hydroxy-6-(erythro-1,2,3-trihydroxypropyl) (EC 3.5.4.16), no gene assigned.
- 7,8-Dihydroneopterin 3'-triphosphate ⇌ H+ + Triphosphate + 6-Pyruvoyltetrahydropterin in the cytosol. 2-Amino-4-hydroxy-6-(erythro-1,2,3-trihydroxypropyl) (EC 4.2.3.12), no gene assigned.
- 3 H2O + 7,8-Dihydroneopterin 3'-triphosphate → 3 Phosphate + 3 H+ + Dihydroneopterin in the cytosol. 2-Amino-4-hydroxy-6-(erythro-1,2,3-trihydroxypropyl) (EC 3.1.3.1), no gene assigned.
- Dihydroneopterin ⇌ Glycolaldehyde + 6-hydroxymethyl dihydropterin in the cytosol. 2-Amino-4-hydroxy-6-(D-erythro-1,2,3-trihydroxypropyl)-7,8- (EC 4.1.2.25), no gene assigned.
- ABEE + 6-hydroxymethyl dihydropterin → H2O + Dihydropteroate in the cytosol. 2-Amino-4-hydroxy-6-hydroxymethyl-7,8-dihydropteridine:4- (EC 2.5.1.15), no gene assigned.
- ATP + L-Glutamate + Dihydropteroate → ADP + Phosphate + H+ + Dihydrofolate in the cytosol. 7,8-dihydropteroate:L-glutamate ligase (ADP-forming) (EC 6.3.2.12, 6.3.2.17), no gene assigned.
- ATP + 6-hydroxymethyl dihydropterin → AMP + 2-Amino-4-hydroxy-6-hydroxymethyl-7-8-dihydropteridinediphosphate in the cytosol. ATP:2-amino-4-hydroxy-6-hydroxymethyl-7,8-dihydropteridine (EC 2.7.6.3), no gene assigned.
- ABEE + 2-Amino-4-hydroxy-6-hydroxymethyl-7-8-dihydropteridinediphosphate → PPi + Dihydropteroate in the cytosol. 2-Amino-4-hydroxy-6-hydroxymethyl-7,8-dihydropteridine- (EC 2.5.1.15), no gene assigned.
- L-Glutamine + Chorismate → L-Glutamate + ADC in the cytosol. chorismate:L-glutamine aminotransferase (EC 2.6.1.85), no gene assigned.
- ATP + L-Glutamate + Tetrahydrofolate → ADP + Phosphate + H+ + THF-L-glutamate in the cytosol. Tetrahydrofolate:L-glutamate gamma-ligase (ADP-forming) (EC 6.3.2.17), no gene assigned.
- ADC → Pyruvate + H+ + ABEE in the cytosol. 4-amino-4-deoxychorismate pyruvate-lyase (EC 4.1.3.38), no gene assigned.